# Efferocytosis - Pseudomonas avellanae
KEGG pathway pavl04148
Organism: Pseudomonas avellanae (Prokaryotes > Bacteria > other Gammaproteobacteria > Pseudomonas)
Projected from a reference pathway through KEGG orthologs, so not all of it need apply to this organism.
Class: Cellular Processes > Transport and catabolism

## Genes
BKM03_17235: arginase [K01476; EC 3.5.3.1]
BKM03_24795: type III PLP-dependent enzyme [K01581; EC 4.1.1.17]
